Vesicle trafficking > endocytic trafficking > ESCRT-mediated sorting > ESCRT-III complex > associated component VPS46/CHMP1
Dioscorea dumetorum, MapMan bin assignment (PLAZA 5.0)

Identifier: 22.4.1.3.5
Parent bin: Vesicle trafficking > endocytic trafficking > ESCRT-mediated sorting > ESCRT-III complex

Genes assigned to this bin (3):
- DDU506G0140
- DDU500G0178
- DDU343G0002
